A KEGG organism pathway
Organism: Pseudonocardia broussonetiae (Prokaryotes > Bacteria > Actinomycetota > Pseudonocardia)
Projected from a reference pathway through KEGG orthologs, so not all of it need apply to this organism.

Reactions
Homogentisate => 4-Maleylacetoacetate. Homogentisate + Oxygen <=> 4-Maleylacetoacetate (R02519, EC 1.13.11.5). Catalysed by homogentisate 1,2-dioxygenase: HOP40_08550, HOP40_21325, HOP40_21825.
4-Fumarylacetoacetate => Fumarate + Acetoacetate. Acetoacetate + Fumarate <=> 4-Fumarylacetoacetate + H2O (R01364, EC 3.7.1.2). Catalysed by fumarylacetoacetase: HOP40_04590, fahA (HOP40_08545).
Acrylic acid => Propenoyl-CoA. Acetyl-CoA + Acrylic acid <=> Acetate + Propenoyl-CoA (R05509, EC 2.8.3.12). Catalysed by glutaconate CoA-transferase, subunit B: HOP40_09475.
Acrylonitrile => Acrylamide. Acrylamide <=> Acrylonitrile + H2O (R05379, EC 4.2.1.84). Catalysed by nitrile hydratase subunit alpha: nthA (HOP40_01970), HOP40_04465, HOP40_07780, nthA (HOP40_07800), nthA (HOP40_10205); nitrile hydratase subunit beta: nthB (HOP40_01965), HOP40_04475, nthB (HOP40_07805), nthB (HOP40_10210).
Acrylamide => Acrylic acid. Acrylic acid + Ammonia <=> Acrylamide + H2O (R05551, EC 3.5.1.4). Catalysed by amidase: HOP40_01635, HOP40_01960, HOP40_06950, HOP40_15640, HOP40_19695, HOP40_25785, amiE (HOP40_29015).
3-Vinylcatechol => 2-Hydroxy-6-oxoocta-2,4,7-trienoate. 3-Vinylcatechol + Oxygen <=> 2-Hydroxy-6-oxoocta-2,4,7-trienoate (R05404, EC 1.13.11.2). Catalysed by catechol 2,3-dioxygenase: HOP40_31725, HOP40_31730; catechol 2,3-dioxygenase: HOP40_17690.
2-Hydroxy-6-oxoocta-2,4,7-trienoate => Acrylic acid + 2-Hydroxy-2,4-pentadienoate. 2-Hydroxy-6-oxoocta-2,4,7-trienoate + H2O <=> 2-Hydroxy-2,4-pentadienoate + Acrylic acid (R05362, EC 3.7.1.9). Catalysed by 2-hydroxymuconate-semialdehyde hydrolase: HOP40_26765.
Phenylacetaldehyde => Phenylacetic acid. Phenylacetaldehyde + NAD+ + H2O <=> Phenylacetic acid + NADH + H+ (R02536, EC 1.2.1.39). Catalysed by phenylacetaldehyde dehydrogenase: HOP40_09920.
Phenylacetonitrile => 2-Phenylacetamide. Phenylacetonitrile + H2O <=> 2-Phenylacetamide (R07854, EC 4.2.1.84). Catalysed by nitrile hydratase subunit alpha: nthA, HOP40_04465, HOP40_07780; nitrile hydratase subunit beta: nthB, HOP40_04475.
2-Phenylacetamide => Phenylacetic acid. 2-Phenylacetamide + H2O <=> Phenylacetic acid + Ammonia (R02540, EC 3.5.1.4). Catalysed by amidase: HOP40_01635, HOP40_01960, HOP40_06950, HOP40_15640, HOP40_19695, HOP40_25785, amiE.
Phenylacetonitrile => Phenylacetic acid. Phenylacetonitrile + 2 H2O <=> Phenylacetic acid + Ammonia (R07855, EC 3.5.5.1). Catalysed by nitrilase: HOP40_02680, HOP40_17625.

Other genes on the map
HOP40_09470: CoA transferase subunit

Name of this pathway: Styrene degradation - Pseudonocardia broussonetiae
KEGG pathway pbro00643
Class: Metabolism > Xenobiotics biodegradation and metabolism
